Sucrose metabolism in Alloiococcus otitis ATCC 51267

Class: Glycan biosynthesis. Proteins placed by automatic annotation (unreviewed entries).

Other members. Genes: HMPREF9698_00458 (K9EBD9)
